EMBL GEMs Alkalibacter saccharofermentans DSM 14828: Transport, Outer Membrane Porin
Organism: Alkalibacter saccharofermentans DSM 14828
27 reactions.
The model file names no subsystems; reactions are grouped by the subsystem or pathway that their identifiers have in BiGG, VMH, KEGG or MetaCyc, so a group may be only a fragment of its pathway.

1. Acetate transport via diffusion (extracellular to periplasm) (ACtex)
   Acetate [extracellular space] <=> Acetate [periplasm]

2. Adenine transport via diffusion (extracellular to periplasm) (ADEtex)
   Adenine [extracellular space] <=> Adenine [periplasm]

3. L-alanine transport via diffusion (extracellular to periplasm) (ALAtex)
   L-Alanine [extracellular space] <=> L-Alanine [periplasm]

4. Cadmium (Cd+2) transport via diffusion (extracellular to periplasm) (CD2tex)
   Cadmium [extracellular space] <=> Cadmium [periplasm]

5. Choline transport via diffusion (extracellular to periplasm) (CHLtex)
   Choline [extracellular space] <=> Choline [periplasm]

6. Chloride (Cl-1) transport via diffusion (extracellular to periplasm) (CLtex)
   Chloride [extracellular space] <=> Chloride [periplasm]

7. Cobalt (Co+2) transport via diffusion (extracellular to periplasm) (COBALT2tex)
   Co2+ [extracellular space] <=> Co2+ [periplasm]

8. Copper (Cu+1) transport via diffusion (extracellular to periplasm) (CUtex)
   Cu+ [extracellular space] <=> Cu+ [periplasm]

9. L-cysteine transport via diffusion (extracellular to periplasm) (CYStex)
   L-Cysteine [extracellular space] <=> L-Cysteine [periplasm]

10. D-galactose transport via diffusion (extracellular to periplasm) (GALtex)
   D-Galactose [extracellular space] <=> D-Galactose [periplasm]

11. Glyceraldehyde transport via diffusion (extracellular to periplasm) (GLYALDtex)
   D-Glyceraldehyde [extracellular space] <=> D-Glyceraldehyde [periplasm]

12. Glycine transport via diffusion (extracellular to periplasm) (GLYtex)
   Glycine [extracellular space] <=> Glycine [periplasm]

13. Glutathione transport via diffusion (extracellular to periplasm) (GTHRDtex)
   Reduced glutathione [extracellular space] <=> Reduced glutathione [periplasm]

14. H2O transport via diffusion (extracellular to periplasm) (H2Otex)
   H2O [extracellular space] <=> H2O [periplasm]
   Genes: none (spontaneous)

15. L-alanyl-L-glutamate transport via diffusion (extracellular to periplasm) (LALALGLUtex)
   L-alanine-L-glutamate [extracellular space] <=> L-alanine-L-glutamate [periplasm]

16. Lactose transport via diffusion (extracellular to periplasm) (LCTStex)
   Lactose [extracellular space] <=> Lactose [periplasm]

17. Melibiose transport via diffusion (extracellular to periplasm) (MELIBtex)
   Melibiose [extracellular space] <=> Melibiose [periplasm]

18. Magnesium (Mg+2) transport via diffusion (extracellular to periplasm) (MG2tex)
   Magnesium [extracellular space] <=> Magnesium [periplasm]

19. Ammonia transport via diffusion (extracellular to periplasm) (NH4tex)
   Ammonium [extracellular space] <=> Ammonium [periplasm]
   Genes: none (spontaneous)

20. Nitrite transport via diffusion (extracellular to periplasm) (NO2tex)
   Nitrite [extracellular space] <=> Nitrite [periplasm]

21. Propanal transport via diffusion (extracellular to periplasm) (PPALtex)
   Propanal [extracellular space] <=> Propanal [periplasm]

22. Propionate transport via diffusion (PPAtex)
   Propionate (n-C3:0) [extracellular space] <=> Propionate (n-C3:0) [periplasm]

23. L-proline transport via diffusion (extracellular to periplasm) (PROtex)
   L-Proline [extracellular space] <=> L-Proline [periplasm]

24. Ribose transport via diffusion (extracellular to periplasm) (RIBtex)
   D-Ribose [extracellular space] <=> D-Ribose [periplasm]

25. Sulfate transport via diffusion (extracellular to periplasm) (SO4tex)
   Sulfate [extracellular space] <=> Sulfate [periplasm]

26. Sucrose transport transport via diffusion (extracellular to periplasm) (SUCRtex)
   Sucrose [extracellular space] <=> Sucrose [periplasm]

27. L-xylulose transport via diffusion (extracellular to periplasm) (XYLUtex)
   L-Xylulose [extracellular space] <=> L-Xylulose [periplasm]